Organism: Deinococcus marmoris. Proteins placed by automatic annotation (unreviewed entries).

Sub-pathway: sulfite from sulfate
Step 1 of 3: sulfate adenylyltransferase (EC 2.7.7.4). Genes: sat (BOO71_0005335, A0A1U7P099)
  sulfate + ATP + H(+) = adenosine 5'-phosphosulfate + diphosphate [RHEA:18133]
Step 2 of 3: adenylyl-sulfate kinase (EC 2.7.1.25). Genes: cysC (BOO71_0005341, A0A1U7P097)
  adenosine 5'-phosphosulfate + ATP = 3'-phosphoadenylyl sulfate + ADP + H(+) [RHEA:24152]

Pathway: hydrogen sulfide biosynthesis (sulfur metabolism) in Deinococcus marmoris.
